One subsystem of Gut microbiome atlas model msp_0624, a genome-scale metabolic model of unclassified Ruminococcaceae (metagenomic species pangenome msp_0624): 3 reactions.
The model file names no subsystems; reactions are grouped by the subsystem or pathway that their identifiers have in BiGG, VMH, KEGG or MetaCyc, so a group may be only a fragment of its pathway.

- H2O + Inositol 1-phosphate → Phosphate + H+ + L-Inositol in the cytosol. myo-Inositol 1-phosphate phosphahydrolase (EC 3.1.3.25), no gene assigned.
- H2O + Inositol 4-phosphate → Phosphate + H+ + L-Inositol in the cytosol. myo-Inositol 4-phosphate phosphahydrolase (EC 3.1.3.25), no gene assigned.
- 2-Inosose → H2O + DKDI in the cytosol. 2,4,6/3,5-Pentahydroxycyclohexanone hydro-lyase (EC 4.2.1.44), no gene assigned.

Subsystem: Inositol phosphate metabolism